Menaquinone biosynthesis in Pseudochryseolinea flava

Class: Quinol/quinone metabolism. Proteins placed by automatic annotation (unreviewed entries).

Sub-pathway: menaquinol from 1,4-dihydroxy-2-naphthoate
Step 1 of 2: 1,4-dihydroxy-2-naphthoate polyprenyltransferase (EC 2.5.1.74). Genes: menA (DQQ10_14200, A0A364Y241)
  an all-trans-polyprenyl diphosphate + 1,4-dihydroxy-2-naphthoate + H(+) = a 2-demethylmenaquinol + CO2 + diphosphate [RHEA:26478]
Step 2 of 2: demethylmenaquinone methyltransferase (EC 2.1.1.163). Genes: menG (DQQ10_21180, A0A364XXV3)
  a 2-demethylmenaquinol + S-adenosyl-L-methionine = a menaquinol + S-adenosyl-L-homocysteine + H(+) [RHEA:42640]

Not placed at a step:
Member: 2-succinyl-5-enolpyruvyl-6-hydroxy-3-cyclohexene-1-carboxylic-acid synthase (EC 2.2.1.9). Genes: menD (DQQ10_10515, A0A364Y3E4)
  isochorismate + 2-oxoglutarate + H(+) = 5-enolpyruvoyl-6-hydroxy-2-succinyl-cyclohex-3-ene-1-carboxylate + CO2 [RHEA:25593]
Member: 1,4-dihydroxy-2-naphthoyl-CoA synthase (EC 4.1.3.36). Genes: menB (DQQ10_10520, A0A364Y5I9)
  2-succinylbenzoyl-CoA + H(+) = 1,4-dihydroxy-2-naphthoyl-CoA + H2O [RHEA:26562]
